Ccdc170
Organism: Rattus norvegicus (translated from human by orthology)
Evidence: text mining, prediction, high-throughput screens or automatic expansion of pathway diagrams; not curated as such by hand
Identifier: F1LT05

Text-mined or predicted regulation:
- Foxa1 regulates transcription of Ccdc170 [PAZAR, DoRothEA confidence D; PMID 21572391]
- Transcription factors without a cited paper, each regulates transcription of Ccdc170: A0A8I5ZMQ8, Gata2, Gata3, Hnf4a, Runx1, Tal1, Tfap2c, Tp53 [PAZAR, DoRothEA confidence D]; Esr1 [ARACNe-GTEx, PAZAR, DoRothEA confidence D]; Ncoa3, Setdb1 [ReMap, DoRothEA confidence D]